Organism: Psychrobacter piscatorii. Proteins placed by automatic annotation (unreviewed entries).

Sub-pathway: D-ribose 5-phosphate from D-ribulose 5-phosphate (non-oxidative stage)
Step 1 of 1: ribose-5-phosphate isomerase (EC 5.3.1.6). Genes: rpiA (AS194_05660, A0A0T6DTN7)
  aldehydo-D-ribose 5-phosphate = D-ribulose 5-phosphate [RHEA:14657]

Sub-pathway: D-glyceraldehyde 3-phosphate and beta-D-fructose 6-phosphate from D-ribose 5-phosphate and D-xylulose 5-phosphate (non-oxidative stage)
Step 2 of 3: transaldolase (EC 2.2.1.2). Genes: AS194_06410 (A0A0T6DSI0)
  D-sedoheptulose 7-phosphate + D-glyceraldehyde 3-phosphate = D-erythrose 4-phosphate + beta-D-fructose 6-phosphate [RHEA:17053]

Pathway: pentose phosphate pathway (carbohydrate degradation) in Psychrobacter piscatorii.
